Organism: Arcticibacter tournemirensis. Proteins placed by automatic annotation (unreviewed entries).

Sub-pathway: GMP from XMP (L-Gln route)
Step 1 of 1: GMP synthase (glutamine-hydrolyzing) (EC 6.3.5.2). Genes: guaA (F1649_19160, A0A5M9GWH4)
  XMP + L-glutamine + ATP + H2O = GMP + L-glutamate + AMP + diphosphate + 2 H(+) [RHEA:11680]

Pathway: GMP biosynthesis (purine metabolism) in Arcticibacter tournemirensis.
